Molybdopterin biosynthesis in Oceanobacillus arenosus

Class: Cofactor biosynthesis. Proteins placed by automatic annotation (unreviewed entries).

Member: molybdopterin molybdotransferase (EC 2.10.1.1). Genes: CWR48_05510 (A0A3D8PZK0)
  adenylyl-molybdopterin + molybdate = Mo-molybdopterin + AMP + H(+) [RHEA:35047]
Member: GTP 3',8-cyclase (EC 4.1.99.22). Genes: moaA (CWR48_05500, A0A3D8PYH9)
  GTP + AH2 + S-adenosyl-L-methionine = (8S)-3',8-cyclo-7,8-dihydroguanosine 5'-triphosphate + 5'-deoxyadenosine + L-methionine + A + H(+) [RHEA:49576]
Member: cyclic pyranopterin monophosphate synthase (EC 4.6.1.17). Genes: moaC (CWR48_02690, A0A3D8PYV3)
  (8S)-3',8-cyclo-7,8-dihydroguanosine 5'-triphosphate = cyclic pyranopterin phosphate + diphosphate [RHEA:49580]
Other members. Genes: CWR48_05535 (A0A3D8PVJ1), moaD (CWR48_05520, A0A3D8PXA2)
